Organism: Linum usitatissimum
Source: FlaxCyc enzyme list, placed on PMN pathways by enzyme name (computationally predicted pathway/genome database)

Reactions in order:
1. ATP + CMP <=> ADP + CDP (EC 2.7.4.14, 2.7.4.25)
   enzyme: CMP kinase, encoded by LUS10031611.G, LUS10033733.G, LUS10031714.G, LUS10019509.G, LUS10031135.G
2. ATP + CDP => ADP + CTP (EC 2.7.4.6)
   no enzyme is linked to this step in the database

Genes (5): LUS10031611.G, LUS10033733.G, LUS10031714.G, LUS10019509.G, LUS10031135.G

The pathway described above is: CMP phosphorylation

Identifier: PWY-7205
Pathway class: Pyrimidine Nucleotide Salvage
Part of: superpathway of pyrimidine ribonucleosides salvage
Linked pathways: CMP -> pyrimidine ribonucleosides salvage I
Evidence in the reference record: experimental
